Inorganic Ion Transport and Metabolism in Bacillus krulwichiae AM31D
Subsystem of EMBL GEMs Bacillus krulwichiae AM31D, a genome-scale metabolic model of Bacillus krulwichiae AM31D. It holds 17 reactions and 7 genes.
The model file names no subsystems; reactions are grouped by the subsystem or pathway that their identifiers have in BiGG, VMH, KEGG or MetaCyc, so a group may be only a fragment of its pathway.

reaction | equation | compartment | EC | gene rule | PMID
Calcium / sodium antiporter (1:1) | Calcium [cytosol] + Sodium [periplasm] ⇌ Sodium [cytosol] + Calcium [periplasm] | several | - | WP_066159259.1 | -
Chloride transport out via proton antiport (2:1) (periplasm) | H+ [cytosol] + 2 Chloride [periplasm] → 2 Chloride [cytosol] + H+ [periplasm] | several | - | WP_084372336.1 | -
Cobalt transport in via permease (no H+) | Co2+ [periplasm] → Co2+ [cytosol] | several | - | - | -
FMNH2-dependent monooxygenase (butanesulfonate) | Butanesulfonate + Reduced FMN + O2 → Butanal + FMN + H+ + H2O + Sulfite | cytosol | 1.14.14.5 | - | -
Iron (II) transport via ABC system (periplasm) | ATP [cytosol] + H2O [cytosol] + Fe2+ [periplasm] → ADP [cytosol] + Fe2+ [cytosol] + H+ [cytosol] + Phosphate [cytosol] | several | - | WP_066153540.1 or WP_066155307.1 | -
Fe-enterobactin transport via ABC system (periplasm) | ATP [cytosol] + H2O [cytosol] + Fe-enterobactin [periplasm] → ADP [cytosol] + Fe-enterobactin [cytosol] + H+ [cytosol] + Phosphate [cytosol] | several | 3.6.3.34 | - | -
Fe-enterobactin reduction (Fe(III)-unloading) | FADH2 + 2 Fe-enterobactin → 2 Enterochelin + FAD + 2 Fe2+ + 2 H+ | cytosol | - | - | -
Enterochelin transport (secretion periplasm) | Enterochelin [periplasm] + H+ [periplasm] → H+ [cytosol] + Enterochelin [extracellular space] | several | - | - | -
Potassium transport out via proton antiport (periplasm) | Potassium [cytosol] + H+ [periplasm] → H+ [cytosol] + Potassium [periplasm] | several | - | WP_066160965.1 | -
Magnesium (Mg+2) ABC transporter (ubtake, periplasm) | ATP [cytosol] + H2O [cytosol] + Magnesium [periplasm] → ADP [cytosol] + H+ [cytosol] + Magnesium [cytosol] + Phosphate [cytosol] | several | 3.6.3.2 | WP_066149377.1 | -
Molybdate transport via ABC system (periplasm) | ATP [cytosol] + H2O [cytosol] + Molybdate [periplasm] → ADP [cytosol] + H+ [cytosol] + Molybdate [cytosol] + Phosphate [cytosol] | several | 3.6.3.29 | - | -
Nitrious oxide transport (diffusion) | Nitrous oxide [periplasm] ⇌ Nitrous oxide [cytosol] | several | - | none (spontaneous) | -
Sodium transport out via proton antiport (cytoplasm to periplasm) | Sodium [cytosol] + H+ [periplasm] → H+ [cytosol] + Sodium [periplasm] | several | - | WP_066160965.1 | -
Ammonia reversible transport (periplasm) | Ammonium [periplasm] ⇌ Ammonium [cytosol] | several | - | none (spontaneous) | -
Nitrate transport in via nitrite antiport (periplasm) | Nitrite [cytosol] + Nitrate [periplasm] → Nitrate [cytosol] + Nitrite [periplasm] | several | - | WP_066151190.1 | -
Phosphate reversible transport via symport (periplasm) | H+ [periplasm] + Phosphate [periplasm] ⇌ H+ [cytosol] + Phosphate [cytosol] | several | - | - | -
Sulfate transport in via proton symport (periplasm to cytoplasm) | H+ [periplasm] + Sulfate [periplasm] → H+ [cytosol] + Sulfate [cytosol] | several | - | - | -